Organism: Solanum tuberosum
Source: MapMan bin assignment (PLAZA 5.0)

Genes assigned to this bin (9):
- LOC102590822 (serine/threonine protein phosphatase 2A 57 kDa regulatory subunit B')
- LOC102600904 (serine/threonine protein phosphatase 2A 57 kDa regulatory subunit B')
- PGSC0003DMG400003416
- LOC102605203 (serine/threonine protein phosphatase 2A 57 kDa regulatory subunit B')
- LOC102588732 (serine/threonine protein phosphatase 2A 57 kDa regulatory subunit B')
- LOC102584164 (serine/threonine protein phosphatase 2A 57 kDa regulatory subunit B')
- LOC102593611 (serine/threonine protein phosphatase 2A 57 kDa regulatory subunit B')
- LOC102597891 (serine/threonine protein phosphatase 2A 57 kDa regulatory subunit B')
- LOC102601978 (serine/threonine protein phosphatase 2A 59 kDa regulatory subunit B')

MapMan bin: Protein modification > phosphorylation > protein serine/threonine phosphatase superfamily > PPP Fe-Zn-dependent phosphatase families > PP2A-class  phosphatase complexes > regulatory component B1
Identifier: 18.4.25.1.2.3
Parent bin: Protein modification > phosphorylation > protein serine/threonine phosphatase superfamily > PPP Fe-Zn-dependent phosphatase families > PP2A-class  phosphatase complexes
